A KEGG organism pathway
Organism: Clostridium scindens (Prokaryotes > Bacteria > Clostridia > Lachnoclostridium)
Derived from the reference map by orthology, which does not show that the pathway is active here.

Reaction sequence 1
1) Phosphatidate => CDP-diacylglycerol. CTP + Phosphatidate <=> Diphosphate + CDP-diacylglycerol (R01799, EC 2.7.7.41). Catalysed by phosphatidate cytidylyltransferase: cdsA (HDCHBGLK_02751).
2) CDP-diacylglycerol => Phosphatidylserine. CDP-diacylglycerol + L-Serine <=> CMP + Phosphatidylserine (R01800, EC 2.7.8.8). Catalysed by CDP-diacylglycerol---serine O-phosphatidyltransferase: HDCHBGLK_00173.
3) Phosphatidylserine => Phosphatidylethanolamine. Phosphatidylserine <=> Phosphatidylethanolamine + CO2 (R02055, EC 4.1.1.65). Catalysed by phosphatidylserine decarboxylase: psd (HDCHBGLK_00172).

Further reactions
- 1,2-Diacyl-sn-glycerol => Phosphatidate. ATP + 1,2-Diacyl-sn-glycerol <=> ADP + Phosphatidate (R02240, EC 2.7.1.107). Catalysed by diacylglycerol kinase (ATP): dagK (HDCHBGLK_00663).
- sn-Glycerol 3-phosphate <=> Glycerone phosphate. sn-Glycerol 3-phosphate + NAD+ <=> Glycerone phosphate + NADH + H+ (R00842, EC 1.1.1.94). Catalysed by glycerol-3-phosphate dehydrogenase (NAD(P)+): gpsA (HDCHBGLK_02856).
- 1-Acyl-sn-glycerol 3-phosphate => Phosphatidate. Phosphatidate + CoA <=> 1-Acyl-sn-glycerol 3-phosphate + Acyl-CoA (R02241, EC 2.3.1.51). Catalysed by 1-acyl-sn-glycerol-3-phosphate acyltransferase: plsC_1 (HDCHBGLK_01207), plsC_2 (HDCHBGLK_01427).
- sn-Glycerol 3-phosphate <=> Glycerone phosphate. sn-Glycerol 3-phosphate + NADP+ <=> Glycerone phosphate + NADPH + H+ (R00844, EC 1.1.1.94). Catalysed by glycerol-3-phosphate dehydrogenase (NAD(P)+): gpsA.
- sn-Glycerol 3-phosphate <=> Glycerone phosphate. sn-Glycerol 3-phosphate + FAD <=> Glycerone phosphate + FADH2 (R00848, EC 1.1.5.3). Catalysed by glycerol-3-phosphate dehydrogenase: lhgO (HDCHBGLK_00369).
- sn-Glycerol 3-phosphate => 1-Acyl-sn-glycerol 3-phosphate. Acyl phosphate + sn-Glycerol 3-phosphate <=> 1-Acyl-sn-glycerol 3-phosphate + Orthophosphate (R12241, EC 2.3.1.275). Catalysed by acyl phosphate:glycerol-3-phosphate acyltransferase: plsY (HDCHBGLK_02855).
- CDP-diacylglycerol => Phosphatidylglycerophosphate. CDP-diacylglycerol + sn-Glycerol 3-phosphate <=> CMP + Phosphatidylglycerophosphate (R01801, EC 2.7.8.5). Catalysed by CDP-diacylglycerol---glycerol-3-phosphate 3-phosphatidyltransferase: pgsA_3 (HDCHBGLK_02882).
- Phosphatidylglycerophosphate => Phosphatidylglycerol. Phosphatidylglycerophosphate + H2O <=> Phosphatidylglycerol + Orthophosphate (R02029, EC 3.1.3.27). Catalysed by phosphatidylglycerophosphatase: gph_4 (HDCHBGLK_03548).
- CDP-diacylglycerol + Phosphatidylglycerol => Cardiolipin. Phosphatidylglycerol + CDP-diacylglycerol <=> Cardiolipin + CMP (R02030, EC 2.7.8.41). Catalysed by cardiolipin synthase (CMP-forming): pgsA_1 (HDCHBGLK_00060).
- Phosphatidylglycerol => Cardiolipin. 2 Phosphatidylglycerol <=> Cardiolipin + Glycerol (R07390, EC 2.7.8.-). Catalysed by cardiolipin synthase A/B: clsA_2 (HDCHBGLK_01453), cls (HDCHBGLK_03324).

Name of this pathway: Glycerophospholipid metabolism - Clostridium scindens
KEGG pathway csci00564
Class: Metabolism > Lipid metabolism

Modules complete in this genome
- Phosphatidylethanolamine (PE) biosynthesis, PA => PS => PE (M00093)
